Organism: Streptomyces actuosus. Proteins placed by automatic annotation (unreviewed entries).

Other members. Genes: prcB (DMT42_04150, A0A2U9NX32), prcB (DMT42_07235, A0A2U9NXS1), pup (DMT42_07240, A0A2U9NXV4), prcA (DMT42_07230, A0A2U9NYK3), pafA (DMT42_07215, A0A2U9NYM9)

Pathway: proteasomal Pup-dependent pathway (protein degradation) in Streptomyces actuosus.
